Organism: Physcomitrium patens
Source: MapMan bin assignment (PLAZA 5.0)

Genes assigned to this bin (1):
- LOC112272748 (DNA replication licensing factor MCM4)

MapMan bin: Cell cycle organisation > DNA replication > preinitiation > MCM replicative DNA helicase complex > component MCM4
Identifier: 13.2.1.2.3
Parent bin: Cell cycle organisation > DNA replication > preinitiation > MCM replicative DNA helicase complex
